Propanoate degradation in Thiocapsa marina 5811

Class: Organic acid metabolism. Proteins placed by automatic annotation (unreviewed entries).

Member: methylisocitrate lyase (EC 4.1.3.30). Genes: prpB (ThimaDRAFT_0547, F9U6J6)
  (2S,3R)-3-hydroxybutane-1,2,3-tricarboxylate = pyruvate + succinate [RHEA:16809]
